Vancomycin resistance - Methanococcus vannielii
KEGG pathway mvn01502
Organism: Methanococcus vannielii (Prokaryotes > Archaea > Methanobacteriota > Methanococcus)
Genes are placed on KEGG's reference pathway by orthology. The organism may not use every step.
Class: Human Diseases > Drug resistance: antimicrobial

## Genes
  Mevan_0824: alanine racemase [K01775; EC 5.1.1.1]
